Organism: Simonsiella muelleri ATCC 29453, genome GCF_002951835.1 (Betaproteobacteria); 10 of 18 orthologous groups of one pathway present.

- GlpA, Glycerol-3-phosphate dehydrogenase (COG0578; EC 1.1.5.3): BWP33_RS05305 (WP_002642018.1, 518 aa)
  a quinone + sn-glycerol 3-phosphate = dihydroxyacetone phosphate + a quinol
- GpsA, Glycerol-3-phosphate dehydrogenase (COG0240; EC 1.1.1.94): BWP33_RS00715 (WP_002641282.1, 329 aa)
  (1) sn-glycerol 3-phosphate + NAD(+) = dihydroxyacetone phosphate + NADH + H(+). (2) sn-glycerol 3-phosphate + NADP(+) = dihydroxyacetone phosphate + NADPH + H(+)
- GldA, Glycerol dehydrogenase (COG0371; EC 1.1.1.6): BWP33_RS11895 (WP_002642751.1, 364 aa)
  glycerol + NAD(+) = dihydroxyacetone + NADH + H(+)
- Dxr, 1-deoxy-D-xylulose 5-phosphate reductoisomerase (COG0743; EC 1.1.1.267): BWP33_RS00495 (WP_002642639.1, 393 aa)
  2-C-methyl-D-erythritol 4-phosphate + NADP(+) = 1-deoxy-D-xylulose 5-phosphate + NADPH + H(+)
- IspA, Geranylgeranyl pyrophosphate synthase (COG0142; EC 2.5.1.10): BWP33_RS11195 (WP_040629175.1, 298 aa), BWP33_RS11225 (WP_002642380.1, 324 aa)
  isopentenyl diphosphate + (2E)-geranyl diphosphate = (2E,6E)-farnesyl diphosphate + diphosphate
- IspD, 2-C-methyl-D-erythritol 4-phosphate cytidylyltransferase (COG1211; EC 2.7.7.60): BWP33_RS04315 (WP_040628903.1, 228 aa)
  2-C-methyl-D-erythritol 4-phosphate + CTP + H(+) = 4-CDP-2-C-methyl-D-erythritol + diphosphate
- IspE, 4-diphosphocytidyl-2-C-methyl-D-erythritol 2-phosphate synthase (COG1947; EC 2.7.1.148): BWP33_RS02350 (WP_002640974.1, 285 aa)
  4-CDP-2-C-methyl-D-erythritol + ATP = 4-CDP-2-C-methyl-D-erythritol 2-phosphate + ADP + H(+)
- IspF, 2-C-methyl-D-erythritol 2,4-cyclodiphosphate synthase (COG0245; EC 4.6.1.12): BWP33_RS04130 (WP_002641821.1, 159 aa)
  4-CDP-2-C-methyl-D-erythritol 2-phosphate = 2-C-methyl-D-erythritol 2,4-cyclic diphosphate + CMP
- IspG, 4-hydroxy-3-methylbut-2-enyl diphosphate synthase IspG/GcpE (COG0821; EC 1.17.7.1;EC 1.17.7.3): BWP33_RS10330 (WP_002641372.1, 421 aa)
  (2E)-4-hydroxy-3-methylbut-2-enyl diphosphate + 2 oxidized [2Fe-2S]-[ferredoxin] + H2O = 2-C-methyl-D-erythritol 2,4-cyclic diphosphate + 2 reduced [2Fe-2S]-[ferredoxin] + H(+); (2E)-4-hydroxy-3-methylbut-2-enyl diphosphate + oxidized [flavodoxin] + H2O + 2 H(+) = 2-C-methyl-D-erythritol 2,4-cyclic diphosphate + reduced [flavodoxin]
- IspH, 4-Hydroxy-3-methylbut-2-enyl diphosphate reductase IspH (COG0761; EC 1.17.7.4): BWP33_RS11075 (WP_040629198.1, 311 aa)
  (1) isopentenyl diphosphate + 2 oxidized [2Fe-2S]-[ferredoxin] + H2O = (2E)-4-hydroxy-3-methylbut-2-enyl diphosphate + 2 reduced [2Fe-2S]-[ferredoxin] + 2 H(+). (2) dimethylallyl diphosphate + 2 oxidized [2Fe-2S]-[ferredoxin] + H2O = (2E)-4-hydroxy-3-methylbut-2-enyl diphosphate + 2 reduced [2Fe-2S]-[ferredoxin] + 2 H(+)
Not found in this genome: DAK1 (COG2376), PksG (COG3425), HMG1 (COG1257), ERG12 (COG1577), ERG8 (COG3890), MVD1 (COG3407), Idi (COG1443), LldD (COG1304)

Pathway or system: Isoprenoid biosynthesis.
